# Protein homeostasis > protein quality control > Hsp90 chaperone system > Hsp90-co-chaperone (P23)

Organism: Capsicum annuum
Source: MapMan bin assignment (PLAZA 5.0)

Genes assigned to this bin (7):
CAN.G128.134, CAN.G564.12, CAN.G181.18, CAN.G128.131, CAN.G696.1, CAN.G26.6, CAN.G339.21

Identifier: 19.1.6.2
Parent bin: Protein homeostasis > protein quality control > Hsp90 chaperone system
